Isopentenyl diphosphate biosynthesis via mevalonate pathway in Legionella feeleii

Class: Isoprenoid biosynthesis. Proteins placed by automatic annotation (unreviewed entries).

Other members. Genes: Lfee_2669 (A0A0W0THS5)
